Organism: Rhodanobacter thiooxydans. Proteins placed by automatic annotation (unreviewed entries).

Member: thymidylate synthase (EC 2.1.1.45). Genes: thyA (RHOFW104T7_07055, A0A154QKV0)
  dUMP + (6R)-5,10-methylene-5,6,7,8-tetrahydrofolate = 7,8-dihydrofolate + dTMP [RHEA:12104]

Pathway: dTTP biosynthesis (pyrimidine metabolism) in Rhodanobacter thiooxydans.
